Pathway: RNA degradation - Myroides odoratus
KEGG pathway moa03018
Organism: Myroides odoratus (Prokaryotes > Bacteria > Bacteroidota > Myroides)
Derived from the reference map by orthology, which does not show that the pathway is active here.
Class: Genetic Information Processing > Folding, sorting and degradation

[Genes]
- eno (I6I89_01045): phosphopyruvate hydratase [K01689; EC 4.2.1.11]
- I6I89_00290: polyribonucleotide nucleotidyltransferase [K00962; EC 2.7.7.8]
- I6I89_10190: DEAD/DEAH box helicase [K11927; EC 5.6.2.7]
- I6I89_12640: DEAD/DEAH box helicase [K11927; EC 5.6.2.7]
- I6I89_12705: DEAD/DEAH box helicase [K11927; EC 5.6.2.7]
- rnr (I6I89_16890): ribonuclease R [K12573; EC 3.1.13.1]
- I6I89_09385: DEAD/DEAH box helicase [K05592; EC 5.6.2.7]
- I6I89_14965: DEAD/DEAH box helicase [K05592; EC 5.6.2.7]
- I6I89_02160: RecQ family ATP-dependent DNA helicase [K03654; EC 5.6.2.4]
- I6I89_04315: RecQ family ATP-dependent DNA helicase [K03654; EC 5.6.2.4]
- rho (I6I89_02520): transcription termination factor Rho [K03628]
- rny (I6I89_11750): ribonuclease Y [K18682; EC 3.1.-.-]
- pfkA (I6I89_11380): 6-phosphofructokinase [K00850; EC 2.7.1.11]
- dnaK (I6I89_11490): molecular chaperone DnaK [K04043]
- groL (I6I89_00335): chaperonin GroEL [K04077; EC 5.6.1.7]
- ppk1 (I6I89_06295): polyphosphate kinase 1 [K00937; EC 2.7.4.1]
- I6I89_09250: HD domain-containing protein [K00970; EC 2.7.7.19]
